# Glycolysis / Gluconeogenesis - Paramicrobacterium salitolerans CJ85
KEGG pathway psae00010
Organism: Paramicrobacterium salitolerans CJ85
Genes are placed on KEGG's reference pathway by orthology. The organism may not use every step.
Only part of this genome's gene assignments is listed here.
Class: Metabolism > Carbohydrate metabolism

Reactions:
  alpha-D-Glucose => alpha-D-Glucose 6-phosphate. Polyphosphate + alpha-D-Glucose <=> Polyphosphate + alpha-D-Glucose 6-phosphate (R02189, EC 2.7.1.63). Catalysed by polyphosphate glucokinase: ppgK (ACSAGD_07005).
  Phosphoenolpyruvate => Pyruvate. ATP + Pyruvate <=> ADP + Phosphoenolpyruvate (R00200, EC 2.7.1.40). Catalysed by pyruvate kinase: pyk (ACSAGD_06500).
  Enzyme N6-(dihydrolipoyl)lysine <=> Enzyme N6-(lipoyl)lysine. Enzyme N6-(dihydrolipoyl)lysine + NAD+ <=> Enzyme N6-(lipoyl)lysine + NADH + H+ (R07618, EC 1.8.1.4). Catalysed by dihydrolipoyl dehydrogenase: lpdA (ACSAGD_06950).
  beta-D-Glucose => beta-D-Glucose 6-phosphate. Polyphosphate + beta-D-Glucose <=> Polyphosphate + beta-D-Glucose 6-phosphate (R02187, EC 2.7.1.63). Catalysed by polyphosphate glucokinase: ppgK.
  Acetate => Acetyl-CoA. ATP + Acetate + CoA <=> AMP + Diphosphate + Acetyl-CoA (R00235, EC 6.2.1.1). Catalysed by acetyl-CoA synthetase: acs (ACSAGD_09540).
  D-Glucose 1-phosphate <=> alpha-D-Glucose 6-phosphate (R00959, EC 5.4.2.2). Catalysed by phosphoglucomutase: pgm (ACSAGD_01460).
